Coenzyme A biosynthesis in Schaedlerella arabinosiphila

Class: Cofactor biosynthesis. Proteins placed by automatic annotation (unreviewed entries).

Sub-pathway: CoA from (R)-pantothenate
Step 1 of 5: pantothenate kinase (EC 2.7.1.33). Genes: coaX (EBB54_29315, A0A3R8KZ77)
  (R)-pantothenate + ATP = (R)-4'-phosphopantothenate + ADP + H(+) [RHEA:16373]
Step 4 of 5: pantetheine-phosphate adenylyltransferase (EC 2.7.7.3). Genes: coaD (EBB54_11480, N2AM12)
  (R)-4'-phosphopantetheine + ATP + H(+) = 3'-dephospho-CoA + diphosphate [RHEA:19801]
Step 5 of 5: dephospho-CoA kinase (EC 2.7.1.24). Genes: coaE (EBB54_06530, A0A3R8R330)
  3'-dephospho-CoA + ATP = ADP + CoA + H(+) [RHEA:18245]
